Phosphatidylethanolamine biosynthesis in Acetobacter persici

Class: Phospholipid metabolism. Proteins placed by automatic annotation (unreviewed entries).

Sub-pathway: phosphatidylethanolamine from CDP-diacylglycerol
Step 2 of 2: phosphatidylserine decarboxylase (EC 4.1.1.65). Genes: psd (DmAi_01870, A0A1U9LD21)
  a 1,2-diacyl-sn-glycero-3-phospho-L-serine + H(+) = a 1,2-diacyl-sn-glycero-3-phosphoethanolamine + CO2 [RHEA:20828]
